A KEGG organism pathway
Organism: Dactylosporangium sp. AC04546 (Prokaryotes > Bacteria > Actinomycetota > Dactylosporangium)
Projected from a reference pathway through KEGG orthologs, so not all of it need apply to this organism.
Only part of this genome's gene assignments is listed here.

## Genes
* KZZ52_57175: glycoside hydrolase family 2 TIM barrel-domain containing protein [K01190; EC 3.2.1.23]
* KZZ52_38870: ricin-type beta-trefoil lectin domain protein [K01201; EC 3.2.1.45]
* KZZ52_14405: family 20 glycosylhydrolase [K12373; EC 3.2.1.52]

The pathway described above: Other glycan degradation - Dactylosporangium sp. AC04546
KEGG pathway dact00511
Class: Metabolism > Glycan biosynthesis and metabolism
